Organism: Marinobacter vinifirmus. Proteins placed by automatic annotation (unreviewed entries).

Member: S-methyl-5'-thioinosine phosphorylase (EC 2.4.2.44). Genes: B9Q17_06810 (A0A7Z1ILF8)
  S-methyl-5'-thioinosine + phosphate = 5-(methylsulfanyl)-alpha-D-ribose 1-phosphate + hypoxanthine [RHEA:30643]

Pathway: purine nucleoside salvage (purine metabolism) in Marinobacter vinifirmus.
